Organism: Aspergillus transmontanensis. Proteins placed by automatic annotation (unreviewed entries).

Sub-pathway: S-adenosyl-L-methionine from L-methionine
Step 1 of 1: methionine adenosyltransferase (EC 2.5.1.6). Genes: BDV41DRAFT_546541 (A0A5N6VMP0), BDV41DRAFT_577787 (A0A5N6VVI2)
  L-methionine + ATP + H2O = S-adenosyl-L-methionine + phosphate + diphosphate [RHEA:21080]

Not placed at a step:
Other members. Genes: BDV41DRAFT_566056 (A0A5N6VRI1)

Pathway: S-adenosyl-L-methionine biosynthesis (amino-acid biosynthesis) in Aspergillus transmontanensis.
